MapMan bin: Cell cycle organisation > organelle division > plastid division > FtsZ ring placement > MinD-interacting factor (MCD1)
Species: Aegilops tauschii
Database: MapMan bin assignment (PLAZA 5.0)
Identifier: 13.6.1.2.2
Parent bin: Cell cycle organisation > organelle division > plastid division > FtsZ ring placement

Genes assigned to this bin (1):
- AET2Gv21005700
